EMBL GEMs Sinomonas humi MUSC 117: Murein Recycling
Organism: Sinomonas humi MUSC 117
9 reactions and 4 genes.
The model file names no subsystems; reactions are grouped by the subsystem or pathway that their identifiers have in BiGG, VMH, KEGG or MetaCyc, so a group may be only a fragment of its pathway.

- H2O + Two disacharide linked murein units, pentapeptide crosslinked tetrapeptide (A2pm->D-ala) (middle of chain) => Two linked disacharide pentapeptide and tetrapeptide murein units (uncrosslinked, middle of chain) in the periplasm. Murein D,D-endopeptidase (murein5px4p) (periplasm), encoded by WP_043123761.1.
- H2O + Three disacharide linked murein units (tetrapeptide crosslinked tetrapeptide (A2pm->D-ala) & tetrapeptide corsslinked tetrapeptide (A2pm->D-ala)) (middle of chain) => Three disacharide linked murein units (tetrapeptide crosslinked tetrapeptide (A2pm->D-ala), one uncrosslinked tetrapaptide) (middle of chain) in the periplasm. Murein D,D-endopeptidase (murein4px4px4p) (periplasm), encoded by WP_043123761.1.
- Three disacharide linked murein units (tetrapeptide crosslinked tetrapeptide (A2pm->D-ala), one uncrosslinked tetrapaptide) (middle of chain) => N-Acetyl-D-glucosamine(anhydrous)N-Acetylmuramyl-tetrapeptide + Two disacharide linked murein units, tetrapeptide corsslinked tetrapeptide (A2pm->D-ala) (middle of chain) in the periplasm. Murein lytic transglycosylase (murein4px4p4p) (periplasm), encoded by WP_081998574.1.
- N-Acetyl-D-glucosamine(anhydrous)N-Acetylmuramyl-tetrapeptide + H2O => L-alanine-D-glutamate-meso-2,6-diaminoheptanedioate-D-alanine + N-Acetyl-D-glucosamine(anhydrous)N-Acetylmuramic acid in the periplasm. N-Acetyl-D-glucosamine(anhydrous)N-Acetylmuramyl-tetrapeptide amidase (periplasm), no gene assigned.
- H2O + Two disacharide linked murein units, tetrapeptide corsslinked tetrapeptide (A2pm->D-ala) (middle of chain) => Two linked disacharide tetrapeptide murein units (uncrosslinked, middle of chain) in the periplasm. Murein D,D-endopeptidase (murein4px4p) (periplasm), encoded by WP_043123761.1.
- Two linked disacharide tetrapeptide murein units (uncrosslinked, middle of chain) => 2 N-Acetyl-D-glucosamine(anhydrous)N-Acetylmuramyl-tetrapeptide in the periplasm. Murein lytic transglycosylase (murein4p4p) (periplasm), encoded by WP_081998574.1.
- H2O + Two disacharide linked murein units, pentapeptide corsslinked tripeptide (A2pm->A2pm) (middle of chain) => Two linked disacharide pentapeptide and tripeptide murein units (uncrosslinked, middle of chain) in the periplasm. Murein L,D-endopeptidase (murein5px3p) (periplasm), encoded by WP_043119994.1 or WP_081998677.1.
- Two linked disacharide tetrapeptide and tripeptide murein units (uncrosslinked, middle of chain) => N-Acetyl-D-glucosamine(anhydrous)N-Acetylmuramyl-tripeptide + N-Acetyl-D-glucosamine(anhydrous)N-Acetylmuramyl-tetrapeptide in the periplasm. Murein lytic transglycosylase (murein4p3p) (periplasm), encoded by WP_081998574.1.
- N-Acetyl-D-glucosamine(anhydrous)N-Acetylmuramyl-tripeptide + H2O => L-alanine-D-glutamate-meso-2,6-diaminoheptanedioate + N-Acetyl-D-glucosamine(anhydrous)N-Acetylmuramic acid in the periplasm. N-Acetyl-D-glucosamine(anhydrous)N-Acetylmuramyl-tripeptide amidase (periplasm), no gene assigned.

Genes: WP_043123761.1, WP_043119994.1, WP_081998677.1, WP_081998574.1